# Redox homeostasis > glutathione-based redox regulation > glutathione S-transferase activities > class zeta glutathione S-transferase

Organism: Spirodela polyrhiza
Source: MapMan bin assignment (MapMan store resource 545)

Genes assigned to this bin (1):
- spipo7g0054400

Identifier: 10.3.3.1
Parent bin: Redox homeostasis > glutathione-based redox regulation > glutathione S-transferase activities
